Oxidative phosphorylation in Aspergillus sclerotialis

Class: Energy metabolism. Proteins placed by automatic annotation (unreviewed entries).

Other members. Genes: PHISCL_08862 (A0A3A2Z7F2), PHISCL_11049 (A0A3A2ZB20)
